Protein biosynthesis > organelle machinery > mitochondrial ribosome > small ribosomal subunit proteome > component mtRPS13 or psRPS13
Carpinus fangiana, MapMan bin assignment (PLAZA 5.0)

Identifier: 17.7.1.2.11
Parent bin: Protein biosynthesis > organelle machinery > mitochondrial ribosome > small ribosomal subunit proteome

Genes assigned to this bin (2):
- Cfa015965
- Cfa015966
